Spermidine biosynthesis in Streptomyces odorifer

Class: Amine and polyamine biosynthesis. Proteins placed by automatic annotation (unreviewed entries).

Sub-pathway: spermidine from putrescine
Step 1 of 1: spermidine synthase (EC 2.5.1.16). Genes: speE (G6W59_16960, A0A7Y6F2X5)
  S-adenosyl 3-(methylsulfanyl)propylamine + putrescine = S-methyl-5'-thioadenosine + spermidine + H(+) [RHEA:12721]
